Organism: Notechis scutatus. Proteins placed by automatic annotation (unreviewed entries).

Member: protein-synthesizing GTPase (EC 3.6.5.3). Genes: GFM1 (A0A6J1TSN9)
  GTP + H2O = GDP + phosphate + H(+) [RHEA:19669]

Pathway: polypeptide chain elongation (protein biosynthesis) in Notechis scutatus.
